# Protein biosynthesis > organelle machinery > plastidial ribosome > small ribosomal subunit proteome

Organism: Eragrostis curvula
Source: MapMan bin assignment (PLAZA 5.0)

Protein biosynthesis > organelle machinery > plastidial ribosome > small ribosomal subunit proteome > component psRPS1 (1):
EJB05_06867

Protein biosynthesis > organelle machinery > plastidial ribosome > small ribosomal subunit proteome > component psRPS10 (1):
EJB05_07685

Protein biosynthesis > organelle machinery > plastidial ribosome > small ribosomal subunit proteome > component psRPS13 or mtRPS13 (1):
EJB05_04967

Protein biosynthesis > organelle machinery > plastidial ribosome > small ribosomal subunit proteome > component psRPS15 (1):
EJB05_16027

Protein biosynthesis > organelle machinery > plastidial ribosome > small ribosomal subunit proteome > component psRPS20 (1):
EJB05_17414

Protein biosynthesis > organelle machinery > plastidial ribosome > small ribosomal subunit proteome > component psRPS21 or mtRPS21 (4):
EJB05_10040, EJB05_52548, EJB05_24617, EJB05_10049

Protein biosynthesis > organelle machinery > plastidial ribosome > small ribosomal subunit proteome > component psPSRP2 (1):
EJB05_44700

Protein biosynthesis > organelle machinery > plastidial ribosome > small ribosomal subunit proteome > component psPSRP3 (2):
EJB05_37619, EJB05_37690

Protein biosynthesis > organelle machinery > plastidial ribosome > small ribosomal subunit proteome > component psPSRP4 (2):
EJB05_46952 EJB05_57101

Protein biosynthesis > organelle machinery > plastidial ribosome > small ribosomal subunit proteome > component psRPS5 (1):
EJB05_05974

Protein biosynthesis > organelle machinery > plastidial ribosome > small ribosomal subunit proteome > component psRPS6 (1):
EJB05_03503

Protein biosynthesis > organelle machinery > plastidial ribosome > small ribosomal subunit proteome > component psRPS9 (1):
EJB05_04279

Identifier: 17.7.2.2
Parent bin: Protein biosynthesis > organelle machinery > plastidial ribosome
Child terms with annotated genes: Protein biosynthesis > organelle machinery > plastidial ribosome > small ribosomal subunit proteome > component psRPS1 (1); Protein biosynthesis > organelle machinery > plastidial ribosome > small ribosomal subunit proteome > component psRPS10 (1); Protein biosynthesis > organelle machinery > plastidial ribosome > small ribosomal subunit proteome > component psRPS13 or mtRPS13 (1); Protein biosynthesis > organelle machinery > plastidial ribosome > small ribosomal subunit proteome > component psRPS15 (1); Protein biosynthesis > organelle machinery > plastidial ribosome > small ribosomal subunit proteome > component psRPS20 (1); Protein biosynthesis > organelle machinery > plastidial ribosome > small ribosomal subunit proteome > component psRPS21 or mtRPS21 (4); Protein biosynthesis > organelle machinery > plastidial ribosome > small ribosomal subunit proteome > component psPSRP2 (1); Protein biosynthesis > organelle machinery > plastidial ribosome > small ribosomal subunit proteome > component psPSRP3 (2); Protein biosynthesis > organelle machinery > plastidial ribosome > small ribosomal subunit proteome > component psPSRP4 (2); Protein biosynthesis > organelle machinery > plastidial ribosome > small ribosomal subunit proteome > component psRPS5 (1); Protein biosynthesis > organelle machinery > plastidial ribosome > small ribosomal subunit proteome > component psRPS6 (1); Protein biosynthesis > organelle machinery > plastidial ribosome > small ribosomal subunit proteome > component psRPS9 (1)
